Thyroid hormone biosynthesis in Tychaedon coryphoeus

Class: Hormone biosynthesis. Proteins placed by automatic annotation (unreviewed entries).

Member: NAD(P)H oxidase (H2O2-forming) (EC 1.6.3.1). Genes: Duox2 (CERCOR_R08909, A0A851QUB3)
  NADH + O2 + H(+) = H2O2 + NAD(+) [RHEA:11264]
  NADPH + O2 + H(+) = H2O2 + NADP(+) [RHEA:11260]
